Pentose phosphate pathway in Meiothermus luteus

Class: Carbohydrate degradation. Proteins placed by automatic annotation (unreviewed entries).

Sub-pathway: D-ribose 5-phosphate from D-ribulose 5-phosphate (non-oxidative stage)
Step 1 of 1: ribose-5-phosphate isomerase (EC 5.3.1.6). Genes: rpiA (Mlute_00635, A0A399EUS8)
  aldehydo-D-ribose 5-phosphate = D-ribulose 5-phosphate [RHEA:14657]

Sub-pathway: D-glyceraldehyde 3-phosphate and beta-D-fructose 6-phosphate from D-ribose 5-phosphate and D-xylulose 5-phosphate (non-oxidative stage)
Step 2 of 3: transaldolase (EC 2.2.1.2). Genes: tal_1 (Mlute_01831, A0A399EIZ4)
  D-sedoheptulose 7-phosphate + D-glyceraldehyde 3-phosphate = D-erythrose 4-phosphate + beta-D-fructose 6-phosphate [RHEA:17053]

Sub-pathway: D-ribulose 5-phosphate from D-glucose 6-phosphate (oxidative stage)
Step 2 of 3: 6-phosphogluconolactonase (EC 3.1.1.31). Genes: pgl (Mlute_02365, A0A399EDZ3)
  6-phospho-D-glucono-1,5-lactone + H2O = 6-phospho-D-gluconate + H(+) [RHEA:12556]
